Organism: Brassica rapa FPsc
Source: Brapa_fpscCyc enzyme list, placed on PMN pathways by enzyme name (computationally predicted pathway/genome database)

Steps:
1. S-methyl-5'-thioadenosine + phosphate => adenine + S-methyl-5-thio-α-D-ribose 1-phosphate (EC 2.4.2.28)
   enzyme: S-methyl-5'-thioadenosine phosphorylase, encoded by Brara.H01841, Brara.H01174

Genes (2): Brara.H01841, Brara.H01174

This is the pathway S-methyl-5'-thioadenosine degradation II

Identifier: PWY-6756
Synonyms: methylthioadenosine degradation II
Pathway class: S-methyl-5'-thioadenosine Degradation
Evidence in the reference record: computational
